Biotin metabolism - Candidatus Wolbachia massiliensis
KEGG pathway wms00780
Organism: Candidatus Wolbachia massiliensis (Prokaryotes > Bacteria > Alphaproteobacteria > Wolbachia)
Projected from a reference pathway through KEGG orthologs, so not all of it need apply to this organism.
Only part of this genome's gene assignments is listed here.
Class: Metabolism > Metabolism of cofactors and vitamins

Pimeloyl-ACP biosynthesis, BioC-BioH pathway, malonyl-ACP => pimeloyl-ACP (module M00572, partly present)
1) Malonyl-[acyl-carrier protein] => Malonyl-[acp] methyl ester. Reaction R09543.
2) Malonyl-[acp] methyl ester => 3-Ketoglutaryl-[acp] methyl ester. Malonyl-[acp] methyl ester + Malonyl-[acyl-carrier protein] <=> 3-Ketoglutaryl-[acp] methyl ester + CO2 + Acyl-carrier protein (R10115, EC 2.3.1.179). Catalysed by 3-oxoacyl-[acyl-carrier-protein] synthase II: fabF (ID128_05755).
3) 3-Ketoglutaryl-[acp] methyl ester => 3-Hydroxyglutaryl-[acp] methyl ester. 3-Ketoglutaryl-[acp] methyl ester + NADPH + H+ <=> 3-Hydroxyglutaryl-[acp] methyl ester + NADP+ (R10116, EC 1.1.1.100). Catalysed by 3-oxoacyl-[acyl-carrier protein] reductase: fabG (ID128_03915).
4) 3-Hydroxyglutaryl-[acp] methyl ester => Enoylglutaryl-[acp] methyl ester. 3-Hydroxyglutaryl-[acp] methyl ester <=> Enoylglutaryl-[acp] methyl ester + H2O (R10117, EC 4.2.1.59). Catalysed by 3-hydroxyacyl-[acyl-carrier-protein] dehydratase: fabZ (ID128_03735).
5) Enoylglutaryl-[acp] methyl ester => Glutaryl-[acp] methyl ester. Reaction R10118.
6) Glutaryl-[acp] methyl ester => 3-Ketopimeloyl-[acp] methyl ester. Glutaryl-[acp] methyl ester + Malonyl-[acyl-carrier protein] <=> 3-Ketopimeloyl-[acp] methyl ester + CO2 + Acyl-carrier protein (R10119, EC 2.3.1.179). Catalysed by 3-oxoacyl-[acyl-carrier-protein] synthase II: fabF.
7) 3-Ketopimeloyl-[acp] methyl ester => 3-Hydroxypimeloyl-[acp] methyl ester. 3-Ketopimeloyl-[acp] methyl ester + NADPH + H+ <=> 3-Hydroxypimeloyl-[acp] methyl ester + NADP+ (R10120, EC 1.1.1.100). Catalysed by 3-oxoacyl-[acyl-carrier protein] reductase: fabG.
8) 3-Hydroxypimeloyl-[acp] methyl ester => Enoylpimeloyl-[acp] methyl ester. 3-Hydroxypimeloyl-[acp] methyl ester <=> Enoylpimeloyl-[acp] methyl ester + H2O (R10121, EC 4.2.1.59). Catalysed by 3-hydroxyacyl-[acyl-carrier-protein] dehydratase: fabZ.
9) Enoylpimeloyl-[acp] methyl ester => Pimeloyl-[acyl-carrier protein] methyl ester. Reaction R10122.
10) Pimeloyl-[acyl-carrier protein] methyl ester => Pimeloyl-[acyl-carrier protein]. Reaction R09725.

Further reactions
- Biotin => Biotinyl-5'-AMP. ATP + Biotin <=> Diphosphate + Biotinyl-5'-AMP (R01074, EC 6.3.4.15). Catalysed by BirA family transcriptional regulator, biotin operon repressor / biotin---[acetyl-CoA-carboxylase] ligase: ID128_03330.
- Biotinyl-5'-AMP => Holo-[carboxylase]. Biotinyl-5'-AMP + Apo-[carboxylase] <=> AMP + Holo-[carboxylase] (R05145, EC 6.3.4.15). Catalysed by BirA family transcriptional regulator, biotin operon repressor / biotin---[acetyl-CoA-carboxylase] ligase: ID128_03330.
